Styrene degradation - Vibrio metoecus
KEGG pathway vmt00643
Organism: Vibrio metoecus (Prokaryotes > Bacteria > other Gammaproteobacteria > Vibrio)
The steps and any description are KEGG's general ones. This genome's genes are matched to them by orthology.
Class: Metabolism > Xenobiotics biodegradation and metabolism

## Reactions
  Homogentisate => 4-Maleylacetoacetate. Homogentisate + Oxygen <=> 4-Maleylacetoacetate (R02519, EC 1.13.11.5). Catalysed by homogentisate 1,2-dioxygenase: QYQ96_07190.
  4-Maleylacetoacetate <=> 4-Fumarylacetoacetate (R03181, EC 5.2.1.2). Catalysed by maleylacetoacetate isomerase: maiA (QYQ96_07180).
  4-Fumarylacetoacetate => Fumarate + Acetoacetate. Acetoacetate + Fumarate <=> 4-Fumarylacetoacetate + H2O (R01364, EC 3.7.1.2). Catalysed by fumarylacetoacetate (FAA) hydrolase: QYQ96_07185.
